Reactions with no subsystem in Mobiluncus holmesii ATCC 35242
Subsystem of AGORA2 Mobiluncus holmesii ATCC 35242, a genome-scale metabolic model of Mobiluncus holmesii ATCC 35242, version 2.01. It holds 1 reaction.

- 0.0028062 10-Formyltetrahydrofolate + 0.0028062 2-Demethylmenaquinone 8 + 0.0028062 5-Methyltetrahydrofolate + 0.0028062 acyl carrier protein + 0.025011 Peptidoglycan polymer (n subunits) + 0.0028062 Adenosylcobalamin + 0.42793 L-alanine + 0.0028062 S-Adenosyl-L-methionine + 0.2467 L-arginine + 0.20083 L-asparagine + 0.20083 L-aspartate + 40.1102 ATP + 0.0028062 Biotin + 0.0028062 calcium(2+) + 0.0028062 Chloride + 0.010648 cardiolipin (tetraoctadecanoyl, n-C18:0) + 0.010648 cardiolipin (14-methyl-hexadecanoyl, anteiso-C17) + 0.010648 cardiolipin (15-methyl-hexadecanoyl, iso-C17) + 0.0028062 CoA + 0.0028062 Co2+ + 0.025011 core oligosaccharide lipid A + 0.084104 CTP + 0.0028062 Cu2+ + 0.076147 L-cysteine + 0.014129 dATP + 0.01791 dCTP + 0.01791 dGTP + DNA replication + 0.02504 dTDP-L-rhamnose + 0.014129 dTTP + 0.0028062 FAD + 0.0028062 Fe2+ + 0.0028062 Fe3+ + 0.0028062 FMN + 0.21909 L-glutamine + 0.21909 L-glutamate + 0.50987 Glycine + 0.0028062 Reduced glutathione + 0.13541 GTP + 35.5403 H2O + 0.079264 L-histidine + 0.2418 L-isoleucine + 0.0028062 potassium + 0.02504 KDO(2)-lipid IV(A) with laurate + 0.37539 L-leucine + 0.28544 L-lysine + 0.1278 L-methionine + 0.0028062 magnesium + 0.0028062 Mn2+ + 0.0028062 Menaquinone 8 + 0.0028062 NAD+ + 0.0028062 NADP+ + 0.010648 phosphatidylethanolamine (dioctadecanoyl, n-C18:0) + 0.010648 Phosphatidylethanolamine (14-methyl-hexadecanoyl, anteiso-C17) + 0.010648 Phosphatidylethanolamine (15-methyl-hexadecanoyl, iso-C17) + 0.010648 Phosphatidylglycerol (dioctadecanoyl, n-C18:0) + 0.010648 Phosphatidylglycerol (14-methyl-hexadecanoyl, anteiso-C17) + 0.010648 Phosphatidylglycerol (15-methyl-hexadecanoyl, iso-C17) + 0.15452 L-phenylalanine + 0.0028062 Protoheme + 0.18435 L-proline + Protein biosynthesis + 0.0028062 Putrescine + 0.0028062 Pyridoxal 5-phosphate + 0.0028062 Ubiquinone-8 + 0.0028062 Riboflavin + RNA transcription + 0.17946 L-serine + 0.0028062 Siroheme + 0.0028062 sulfate + 0.0028062 Spermidine + 0.0028062 5,6,7,8-Tetrahydrofolate + 0.0028062 Thiamine diphosphate + 0.21107 L-threonine + 0.047202 L-tryptophan + 0.12068 L-tyrosine + 0.0028062 UDP-N-acetyl-alpha-D-glucosamine(2-) + 0.025011 Undecaprenyl diphosphate + 0.090832 UTP + 0.35223 L-valine + 0.0028062 Zinc → 0.025011 Peptidoglycan polymer (n-1 subunits) + 40 ADP + 0.0028062 apoprotein + Produced biomass + 0.0028062 Cobinamide + 0.0028062 5,6-Dimethylbenzimidazole + 40 H+ + 39.9972 phosphate + 0.4846 Diphosphate in the cytoplasm. bio1, no gene assigned.